Organism: Mesorhizobium japonicum MAFF 303099, genome GCF_000009625.1 (Alphaproteobacteria); 1 of 6 orthologous groups of one pathway present.

- RnfB, Na+-translocating ferredoxin:NAD+ oxidoreductase RNF, RnfB subunit (COG2878; EC 7.2.1.2): MAFF_RS07680 (WP_010910322.1, 437 aa)
  2 reduced [2Fe-2S]-[ferredoxin] + Na(+)(in) + NAD(+) + H(+) = 2 oxidized [2Fe-2S]-[ferredoxin] + Na(+)(out) + NADH
Not found in this genome: RnfA (COG4657), RnfC (COG4656), RnfD (COG4658), RnfE (COG4660), RnfG (COG4659)

Pathway or system: Na+-translocating Fd:NADH oxidoreductase.
